Organism: Jhaorihella thermophila. Proteins placed by automatic annotation (unreviewed entries).

Sub-pathway: heme O from protoheme
Step 1 of 1: heme o synthase (EC 2.5.1.141). Genes: ctaB (SAMN05421751_12112, A0A1H5YP48)
  heme b + (2E,6E)-farnesyl diphosphate + H2O = Fe(II)-heme o + diphosphate [RHEA:28070]

Pathway: heme O biosynthesis (porphyrin-containing compound metabolism) in Jhaorihella thermophila.
